Carbohydrate-active enzymes of one genome, by CAZy family (locus or protein name [GenBank protein]).
Glycoside Hydrolases (GH) in 93 proteins; GlycosylTransferases (GT) in 101 proteins; Polysaccharide Lyases (PL) in 9 proteins; Carbohydrate Esterases (CE) in 9 proteins; Auxiliary Activitys (AA) in 23 proteins; Carbohydrate-Binding Modules (CBM) in 12 proteins

GH2 (1): JCM10449v2_001926 [BGP37999.1]
GH3 (4): JCM10449v2_003685 [BGP39734.1]; JCM10449v2_000749 [BGP36847.1]; JCM10449v2_003987 [BGP40029.1]; JCM10449v2_001312 [BGP37406.1]
GH5 (14): JCM10449v2_002257 [BGP38326.1]; JCM10449v2_002754 [BGP38816.1]; JCM10449v2_001830 [BGP37904.1]; JCM10449v2_008060 [BGP44003.1]; JCM10449v2_008075 [BGP44018.1]; JCM10449v2_005479 [BGP41491.1]; JCM10449v2_001183 [BGP37278.1]; JCM10449v2_002830 [BGP38892.1]; JCM10449v2_007720 (fragment) [BGP43675.1]; JCM10449v2_006182 [BGP42177.1]; JCM10449v2_007719 (fragment) [BGP43674.1]; JCM10449v2_003450 [BGP39499.1]; JCM10449v2_008058 [BGP44001.1]; JCM10449v2_001917 [BGP37990.1]
GH13 (2): JCM10449v2_004894 [BGP40929.1]; JCM10449v2_005062 [BGP41093.1]
GH13+GH133 (1): JCM10449v2_000072 (Gdb1) [BGP36174.1]
GH15 (2): JCM10449v2_003699 [BGP39748.1]; JCM10449v2_006039 [BGP42037.1]
GH15+CBM20 (1): JCM10449v2_002922 (fragment) [BGP38984.1]
GH16 (17): JCM10449v2_004113 [BGP40155.1]; JCM10449v2_001134 [BGP37229.1]; JCM10449v2_002866 [BGP38928.1]; JCM10449v2_006430 [BGP42425.1]; JCM10449v2_002311 [BGP38379.1]; JCM10449v2_000079 [BGP36181.1]; JCM10449v2_004231 [BGP40272.1]; JCM10449v2_000129 [BGP36231.1]; JCM10449v2_004352 [BGP40390.1]; JCM10449v2_000038 [BGP36140.1]; JCM10449v2_004089 [BGP40131.1]; JCM10449v2_004074 [BGP40116.1]; JCM10449v2_004353 [BGP40391.1]; JCM10449v2_006601 [BGP42589.1]; JCM10449v2_006181 [BGP42176.1]; JCM10449v2_004117 [BGP40159.1]; JCM10449v2_003862 [BGP39906.1]
GH17 (1): JCM10449v2_005349 [BGP41371.1]
GH18 (6): JCM10449v2_002976 [BGP39038.1]; JCM10449v2_000105 (Chi-1) [BGP36207.1]; JCM10449v2_003756 (Cht4) [BGP39805.1]; JCM10449v2_006315 [BGP42310.1]; JCM10449v2_000161 [BGP36263.1]; JCM10449v2_002899 [BGP38961.1]
GH20 (2): JCM10449v2_000357 (Nag1) (fragment) [BGP36456.1]; JCM10449v2_005538 [BGP41547.1]
GH23 (2): JCM10449v2_003214 [BGP39276.1]; JCM10449v2_001829 [BGP37903.1]
GH26 (4): JCM10449v2_007612 [BGP43571.1]; JCM10449v2_008095 [BGP44038.1]; JCM10449v2_000148 [BGP36250.1]; JCM10449v2_006176 [BGP42171.1]
GH28 (2): JCM10449v2_007303 [BGP43275.1]; JCM10449v2_007311 (fragment) [BGP43282.1]
GH31 (1): JCM10449v2_004304 (Rot2) [BGP40342.1]
GH32 (1): JCM10449v2_007230 (Inv1) [BGP43202.1]
GH36 (1): JCM10449v2_001545 [BGP37628.1]
GH37 (1): JCM10449v2_002344 (Nth1_2) [BGP38412.1]
GH38 (1): JCM10449v2_002210 (Ams1) [BGP38279.1]
GH43 (1): JCM10449v2_002051 [BGP38124.1]
GH45 (1): JCM10449v2_003742 (fragment) [BGP39791.1]
GH47 (4): JCM10449v2_000476 [BGP36575.1]; JCM10449v2_007947 [BGP43890.1]; JCM10449v2_002354 (Mns1) [BGP38422.1]; JCM10449v2_006317 [BGP42312.1]
GH63 (1): JCM10449v2_005877 (Cwh41) [BGP41883.1]
GH65+CBMnc (1): JCM10449v2_002817 (Ath1) [BGP38879.1]
GH71 (3): JCM10449v2_001885 (fragment) [BGP37958.1]; JCM10449v2_001883 (Agn1) [BGP37956.1]; JCM10449v2_001884 (fragment) [BGP37957.1]
GH75 (1): JCM10449v2_007503 [BGP43468.1]
GH76 (1): JCM10449v2_000032 [BGP36134.1]
GH85 (1): JCM10449v2_003054 [BGP39116.1]
GH88 (1): JCM10449v2_003852 (fragment) [BGP39896.1]
GH128 (3): JCM10449v2_006524 (Psd2) (fragment) [BGP42513.1]; JCM10449v2_007850 [BGP43793.1]; JCM10449v2_003075 [BGP39137.1]
GH135 (1): JCM10449v2_004092 [BGP40134.1]
GH152 (4): JCM10449v2_002727 [BGP38790.1]; JCM10449v2_004973 (fragment) [BGP41006.1]; JCM10449v2_000555 [BGP36654.1]; JCM10449v2_002726 [BGP38789.1]
GHnc (2): JCM10449v2_005779 [BGP41788.1]; JCM10449v2_008191 [BGP44127.1]
GT1 (2): JCM10449v2_000921 (Atg26) [BGP37017.1]; JCM10449v2_003156 (Alg14) (fragment) [BGP39218.1]
GT2 (12): JCM10449v2_005646 (Chs3_2) [BGP41655.1]; JCM10449v2_004435 [BGP40473.1]; JCM10449v2_000675 [BGP36773.1]; JCM10449v2_002826 [BGP38888.1]; JCM10449v2_004575 [BGP40613.1]; JCM10449v2_002876 [BGP38938.1]; JCM10449v2_001085 [BGP37180.1]; JCM10449v2_002681 (Chs3_1) [BGP38745.1]; JCM10449v2_003951 (Alg5) [BGP39993.1]; JCM10449v2_002460 [BGP38526.1]; JCM10449v2_006096 [BGP42094.1]; JCM10449v2_005701 (Chs4_2) [BGP41710.1]
GT2+GT4 (3): JCM10449v2_007545 [BGP43510.1]; JCM10449v2_002394 [BGP38460.1]; JCM10449v2_007616 [BGP43575.1]
GT3 (1): JCM10449v2_007016 (Gsy1) [BGP43001.1]
GT4 (5): JCM10449v2_005545 (fragment) [BGP41554.1]; JCM10449v2_003924 (Spt14) [BGP39966.1]; JCM10449v2_001573 (Alg2) [BGP37656.1]; JCM10449v2_005840 (Alg11) [BGP41848.1]; JCM10449v2_004900 [BGP40935.1]
GT8 (3): JCM10449v2_003298 [BGP39360.1]; JCM10449v2_003003 [BGP39065.1]; JCM10449v2_002942 (Glg2) [BGP39004.1]
GT10 (1): JCM10449v2_001801 [BGP37875.1]
GT15 (5): JCM10449v2_007158 [BGP43134.1]; JCM10449v2_002073 [BGP38146.1]; JCM10449v2_005677 [BGP41686.1]; JCM10449v2_002170 (Ktr1) [BGP38241.1]; JCM10449v2_007594 (fragment) [BGP43553.1]
GT17 (1): JCM10449v2_001837 [BGP37911.1]
GT20 (2): JCM10449v2_006508 (Tps1) [BGP42497.1]; JCM10449v2_004997 (fragment) [BGP41028.1]
GT21 (1): JCM10449v2_001785 (Hsx11) [BGP37859.1]
GT22 (4): JCM10449v2_006612 (Gpi10) (fragment) [BGP42600.1]; JCM10449v2_002623 (Alg9) [BGP38688.1]; JCM10449v2_005467 (Smp3) (fragment) [BGP41480.1]; JCM10449v2_007786 (Ecm39) [BGP43740.1]
GT24 (1): JCM10449v2_004009 (Kre5_2) [BGP40051.1]
GT31 (5): JCM10449v2_005252 [BGP41275.1]; JCM10449v2_007556 [BGP43521.1]; JCM10449v2_001763 [BGP37841.1]; JCM10449v2_005013 [BGP41044.1]; JCM10449v2_002037 [BGP38110.1]
GT31+GT32 (1): JCM10449v2_000066 [BGP36168.1]
GT32 (3): JCM10449v2_001089 [BGP37184.1]; JCM10449v2_007761 [BGP43716.1]; JCM10449v2_000376 [BGP36475.1]
GT33 (1): JCM10449v2_006117 (Alg1) [BGP42115.1]
GT35 (1): JCM10449v2_003207 (Gph1) [BGP39269.1]
GT39 (2): JCM10449v2_000956 (Pmt2) [BGP37052.1]; JCM10449v2_005283 (Pmt1) [BGP41306.1]
GT41 (1): JCM10449v2_000872 [BGP36968.1]
GT47 (3): JCM10449v2_001943 [BGP38016.1]; JCM10449v2_001124 [BGP37219.1]; JCM10449v2_001585 (fragment) [BGP37668.1]
GT48 (1): JCM10449v2_001238 (Fks1) [BGP37333.1]
GT49 (2): JCM10449v2_000709 [BGP36807.1]; JCM10449v2_003211 [BGP39273.1]
GT50 (1): JCM10449v2_005949 (Gpi14) [BGP41952.1]
GT57 (2): JCM10449v2_004458 (Alg8) [BGP40496.1]; JCM10449v2_007573 (Alg6) [BGP43538.1]
GT58 (1): JCM10449v2_008071 (Alg3) [BGP44014.1]
GT59 (1): JCM10449v2_007735 (Alg10) [BGP43690.1]
GT62 (2): JCM10449v2_006907 [BGP42893.1]; JCM10449v2_007736 (Mnn9) [BGP43691.1]
GT64 (1): JCM10449v2_003720 [BGP39769.1]
GT66 (1): JCM10449v2_003653 (Stt3) [BGP39702.1]
GT69 (3): JCM10449v2_005560 (fragment) [BGP41569.1]; JCM10449v2_004659 (fragment) [BGP40697.1]; JCM10449v2_004108 [BGP40150.1]
GT71 (3): JCM10449v2_007474 [BGP43439.1]; JCM10449v2_000296 (fragment) [BGP36395.1]; JCM10449v2_002196 [BGP38267.1]
GT76 (1): JCM10449v2_006517 (Gpi18) [BGP42506.1]
GT90 (10): JCM10449v2_003459 (Kdelc1_1) [BGP39508.1]; JCM10449v2_006003 [BGP42006.1]; JCM10449v2_004142 [BGP40184.1]; JCM10449v2_004091 [BGP40133.1]; JCM10449v2_004361 [BGP40399.1]; JCM10449v2_004337 [BGP40375.1]; JCM10449v2_007509 [BGP43474.1]; JCM10449v2_004169 [BGP40211.1]; JCM10449v2_004238 [BGP40279.1]; JCM10449v2_004450 (Kdelc1_2) [BGP40488.1]
GT139 (1): JCM10449v2_000891 [BGP36987.1]
GTnc (7): JCM10449v2_004354 [BGP40392.1]; JCM10449v2_006770 [BGP42758.1]; JCM10449v2_007566 [BGP43531.1]; JCM10449v2_005520 (fragment) [BGP41530.1]; JCM10449v2_001589 [BGP37672.1]; JCM10449v2_006762 [BGP42750.1]; JCM10449v2_002669 [BGP38733.1]
GTnc+GT2+GTnc (1): JCM10449v2_004634 [BGP40672.1]
PL4 (1): JCM10449v2_005584 [BGP41593.1]
PL14 (5): JCM10449v2_001634 [BGP37717.1]; JCM10449v2_006767 [BGP42755.1]; JCM10449v2_006467 [BGP42462.1]; JCM10449v2_002903 [BGP38965.1]; JCM10449v2_006765 [BGP42753.1]
PL35 (1): JCM10449v2_003409 [BGP39459.1]
CE4 (8): JCM10449v2_007394 [BGP43362.1]; JCM10449v2_006245 (Cda2) [BGP42240.1]; JCM10449v2_004999 [BGP41030.1]; JCM10449v2_000645 [BGP36743.1]; JCM10449v2_006228 [BGP42223.1]; JCM10449v2_001077 [BGP37173.1]; JCM10449v2_006249 [BGP42244.1]; JCM10449v2_007395 [BGP43363.1]
CEnc (1): JCM10449v2_008195 [BGP44131.1]
AA1 (2): JCM10449v2_004952 [BGP40987.1]; JCM10449v2_006835 (Fet3) [BGP42823.1]
AA2 (1): JCM10449v2_004897 (Ccp1) [BGP40932.1]
AA3 (4): JCM10449v2_008012 [BGP43955.1]; JCM10449v2_002169 [BGP38240.1]; JCM10449v2_002298 [BGP38366.1]; JCM10449v2_007861 [BGP43804.1]
AA4 (2): JCM10449v2_001408 [BGP37502.1]; JCM10449v2_004456 [BGP40494.1]
AA5 (4): JCM10449v2_001341 [BGP37435.1]; JCM10449v2_007858 [BGP43801.1]; JCM10449v2_001411 [BGP37505.1]; JCM10449v2_008223 [BGP44159.1]
AA6 (1): JCM10449v2_004382 [BGP40420.1]
AA7 (1): JCM10449v2_005802 [BGP41811.1]
AA9 (2): JCM10449v2_002920 [BGP38982.1]; JCM10449v2_002923 [BGP38985.1]
AA11 (2): JCM10449v2_001045 [BGP37141.1]; JCM10449v2_000096 [BGP36198.1]
AA14 (3): JCM10449v2_003103 [BGP39165.1]; JCM10449v2_004890 [BGP40925.1]; JCM10449v2_005473 (fragment) [BGP41486.1]
AAnc (1): JCM10449v2_004306 [BGP40344.1]
CBM1+CBM1+CBM1+CBM1 (1): JCM10449v2_007678 [BGP43637.1]
CBM1+PL1 (2): JCM10449v2_004059 [BGP40101.1]; JCM10449v2_004069 [BGP40111.1]
CBM18+GH16 (2): JCM10449v2_008090 (Utr2_2) [BGP44033.1]; JCM10449v2_002161 (Utr2_1) [BGP38232.1]
CBM21 (1): JCM10449v2_001631 [BGP37714.1]
CBM48 (2): JCM10449v2_002858 (Gal83) [BGP38920.1]; JCM10449v2_004434 (Crp1) [BGP40472.1]
CBM48+GH13 (1): JCM10449v2_000116 (Glc3) [BGP36218.1]
CBM50 (1): JCM10449v2_004570 [BGP40608.1]

The entry described above is Rhodotorula kratochvilovae JCM10449.